AGORA2 Lactobacillus versmoldensis DSM 14857 KCTC 3814: Fatty acid synthesis
Organism: Lactobacillus versmoldensis DSM 14857 KCTC 3814
83 reactions and 6 genes.
Reactions are grouped by the subsystem they have in other AGORA2 strains.

reaction | equation | compartment | EC | gene rule | PMID
3OAR100: 3-oxoacyl-[acyl-carrier-protein] reductase (n-C10:0) | 3-Oxodecanoyl-[acyl-carrier protein] + proton + Nicotinamide adenine dinucleotide phosphate - reduced ⇌ (R)-3-Hydroxydecanoyl-[acyl-carrier protein] + Nicotinamide adenine dinucleotide phosphate | cytoplasm | 1.1.1.100 | FC27_RS08605 or FC27_RS08220 or FC27_RS08690 | -
3OAR10M11: 10-methyl-3-oxo-undecanoyl-ACPNADP+ oxidoreductase | 10-methyl-3-oxo-undecanoyl-ACP + proton + Nicotinamide adenine dinucleotide phosphate - reduced ⇌ 10-methyl-3-hydroxy-undecanoyl-ACP + Nicotinamide adenine dinucleotide phosphate | cytoplasm | 1.1.1.100 | FC27_RS08690 or FC27_RS08220 or FC27_RS08605 | -
3OAR120: 3-oxoacyl-[acyl-carrier-protein] reductase (n-C12:0) | 3-Oxododecanoyl-[acyl-carrier protein] + proton + Nicotinamide adenine dinucleotide phosphate - reduced ⇌ (R)-3-Hydroxydodecanoyl-[acyl-carrier protein] + Nicotinamide adenine dinucleotide phosphate | cytoplasm | 1.1.1.100 | FC27_RS08690 or FC27_RS08220 or FC27_RS08605 | -
3OAR12M13: 12-methyl-3-oxo-tridecanoyl-ACPNADP+ oxidoreductase | 12-methyl-3-oxo-tridecanoyl-ACP + proton + Nicotinamide adenine dinucleotide phosphate - reduced ⇌ 12-methyl-3-hydroxy-tridecanoyl-ACP + Nicotinamide adenine dinucleotide phosphate | cytoplasm | 1.1.1.100 | FC27_RS08605 or FC27_RS08690 or FC27_RS08220 | -
3OAR140: 3-oxoacyl-[acyl-carrier-protein] reductase (n-C14:0) | 3-Oxotetradecanoyl-[acyl-carrier protein] + proton + Nicotinamide adenine dinucleotide phosphate - reduced ⇌ (R)-3-Hydroxytetradecanoyl-[acyl-carrier protein] + Nicotinamide adenine dinucleotide phosphate | cytoplasm | 1.1.1.100 | FC27_RS08605 or FC27_RS08690 or FC27_RS08220 | -
3OAR14M15: 14-methyl-3-oxo-pentadecanoyl-ACPNADP+ oxidoreductase | 14-methyl-3-oxo-pentadecanoyl-ACP + proton + Nicotinamide adenine dinucleotide phosphate - reduced ⇌ 14-methyl-3-hydroxy-pentadecanoyl-ACP + Nicotinamide adenine dinucleotide phosphate | cytoplasm | 1.1.1.100 | FC27_RS08220 or FC27_RS08690 or FC27_RS08605 | -
3OAR160: 3-oxoacyl-[acyl-carrier-protein] reductase (n-C16:0) | 3-Oxohexadecanoyl-[acyl-carrier protein] + proton + Nicotinamide adenine dinucleotide phosphate - reduced ⇌ R-3-hydroxypalmitoyl-[acyl-carrier protein] + Nicotinamide adenine dinucleotide phosphate | cytoplasm | 1.1.1.100 | FC27_RS08690 or FC27_RS08220 or FC27_RS08605 | -
3OAR180: 3-oxoacyl-[acyl-carrier-protein] reductase (n-C18:0) | 3-Oxooctadecanoyl-[acyl-carrier protein] + proton + Nicotinamide adenine dinucleotide phosphate - reduced ⇌ (R)-3-Hydroxyoctadecanoyl-[acyl-carrier protein] + Nicotinamide adenine dinucleotide phosphate | cytoplasm | 1.1.1.100 | FC27_RS08690 or FC27_RS08220 or FC27_RS08605 | -
3OAR4M5: 4-methyl-3-oxo-pentanoyl-ACPNADP+ oxidoreductase | 4-methyl-3-oxo-pentanoyl-ACP + proton + Nicotinamide adenine dinucleotide phosphate - reduced ⇌ 4-methyl-3-hydroxy-pentanoyl-ACP + Nicotinamide adenine dinucleotide phosphate | cytoplasm | 1.1.1.100 | FC27_RS08605 or FC27_RS08690 or FC27_RS08220 | -
3OAR60: 3-oxoacyl-[acyl-carrier-protein] reductase (n-C6:0) | 3-Oxohexanoyl-[acyl-carrier protein] + proton + Nicotinamide adenine dinucleotide phosphate - reduced ⇌ (R)-3-Hydroxyhexanoyl-[acyl-carrier protein] + Nicotinamide adenine dinucleotide phosphate | cytoplasm | 1.1.1.100 | FC27_RS08605 or FC27_RS08220 or FC27_RS08690 | -
3OAR6M7: 6-methyl-3-oxo-heptanoyl-ACPNADP+ oxidoreductase | 6-methyl-3-oxo-heptanoyl-ACP + proton + Nicotinamide adenine dinucleotide phosphate - reduced ⇌ 6-methyl-3-hydroxy-heptanoyl-ACP + Nicotinamide adenine dinucleotide phosphate | cytoplasm | 1.1.1.100 | FC27_RS08605 or FC27_RS08220 or FC27_RS08690 | -
3OAR80: 3-oxoacyl-[acyl-carrier-protein] reductase (n-C8:0) | 3-Oxooctanoyl-[acyl-carrier protein] + proton + Nicotinamide adenine dinucleotide phosphate - reduced ⇌ (R)-3-Hydroxyoctanoyl-[acyl-carrier protein] + Nicotinamide adenine dinucleotide phosphate | cytoplasm | 1.1.1.100 | FC27_RS08605 or FC27_RS08690 or FC27_RS08220 | -
3OAR8M9: 8-methyl-3-oxo-nonanoyl-ACPNADP+ oxidoreductase | 8-methyl-3-oxo-nonanoyl-ACP + proton + Nicotinamide adenine dinucleotide phosphate - reduced ⇌ 8-methyl-3-hydroxy-nonanoyl-ACP + Nicotinamide adenine dinucleotide phosphate | cytoplasm | 1.1.1.100 | FC27_RS08605 or FC27_RS08220 or FC27_RS08690 | -
FACOAL140i: Fatty-Acid- Coenzyme A Ligase (Tetradecanoate) | ATP + Coenzyme A + tetradecanoate (n-C14:0) → AMP + Diphosphate + Tetradecanoyl-CoA (n-C14:0CoA) | cytoplasm | 6.2.1.3 | FC27_RS09840 or FC27_RS09865 | -
FACOAL160i: C160 Fatty Acid Activation | ATP + Coenzyme A + Hexadecanoate (n-C16:0) → AMP + Palmitoyl-CoA (n-C16:0CoA) + Diphosphate | cytoplasm | 6.2.1.3 | FC27_RS09840 or FC27_RS09865 | -
FACOAL161: Fatty-Acid- Coenzyme A Ligase (Hexadecenoate) | ATP + Coenzyme A + Hexadecenoate (n-C16:1) ⇌ AMP + Hexadecenoyl-CoA (n-C16:1CoA) + Diphosphate | cytoplasm | - | FC27_RS09865 or FC27_RS09840 | -
FACOAL180i: C180 Fatty Acid Activation | ATP + Coenzyme A + octadecanoate (n-C18:0) → AMP + Diphosphate + Stearoyl-CoA (n-C18:0CoA) | cytoplasm | 6.2.1.3 | FC27_RS09840 or FC27_RS09865 | -
FACOAL181i: C181 Fatty Acid Activation | ATP + Coenzyme A + octadecenoate (n-C18:1) → AMP + Octadecenoyl-CoA (n-C18:1CoA) + Diphosphate | cytoplasm | 6.2.1.3 | FC27_RS09840 or FC27_RS09865 | -
FACOALAI15: fatty-acid--CoA ligase (ANTEISO15) | ATP + Coenzyme A + Fatty acid (Anteiso-C15:0) ⇌ fa4coa,Anteiso-C15:0 CoA Anteisopentadecanoyl-CoA + AMP + Diphosphate | cytoplasm | 6.2.1.3 | FC27_RS09840 or FC27_RS09865 | -
FACOALAI17: fatty-acid--CoA ligase (ANTEISO17) | ATP + Coenzyme A + Fatty acid (Anteiso-C17:0) ⇌ fa12coa,Anteiso-C17:0 CoA Anteisoheptadecanoyl-CoA + AMP + Diphosphate | cytoplasm | 6.2.1.3 | FC27_RS09865 or FC27_RS09840 | -
FACOALI14: fatty-acid--CoA ligase (ISO14) | ATP + Coenzyme A + Fatty acid (Iso-C14:0) ⇌ AMP + fa1coa,Iso-C14:0 CoA Isotetradecanoyl-CoA + Diphosphate | cytoplasm | 6.2.1.3 | FC27_RS09840 or FC27_RS09865 | -
FACOALI15: fatty-acid--CoA ligase (ISO15) | ATP + Coenzyme A + Fatty acid (Iso-C15:0) ⇌ AMP + fa3coa,Iso-C15:0 CoA Isopentadecanoyl-CoA + Diphosphate | cytoplasm | 6.2.1.3 | FC27_RS09865 or FC27_RS09840 | -
FACOALI16: fatty-acid--CoA ligase (ISO16) | ATP + Coenzyme A + Fatty acid (iso-C16:0) ⇌ AMP + fa6coa,Iso-C16:0 CoA Isohexadecanoyl-CoA + Diphosphate | cytoplasm | 6.2.1.3 | FC27_RS09865 or FC27_RS09840 | -
FACOALI17: fatty-acid--CoA ligase (ISO17) | ATP + Coenzyme A + Fatty acid (Iso-C17:0) ⇌ AMP + fa11coa, Iso-C17:0 CoA Isoheptadecanoyl-CoA + Diphosphate | cytoplasm | 6.2.1.3 | FC27_RS09840 or FC27_RS09865 | -
HACD1: 3-hydroxyacyl-CoA dehydrogenase (acetoacetyl-CoA) | Acetoacetyl-CoA + proton + Nicotinamide adenine dinucleotide - reduced ⇌ (S)-3-hydroxybutanoyl-CoA(4-) + Nicotinamide adenine dinucleotide | cytoplasm | 1.1.1.35 | FC27_RS02290 and unknown gene | -
HACD2: 3-hydroxyacyl-CoA dehydrogenase (3-oxohexanoyl-CoA) | 3-Oxohexanoyl-CoA + proton + Nicotinamide adenine dinucleotide - reduced ⇌ (S)-3-Hydroxyhexanoyl-CoA + Nicotinamide adenine dinucleotide | cytoplasm | 1.1.1.35 | unknown gene and FC27_RS02290 | -
HACD3: 3-hydroxyacyl-CoA dehydrogenase (3-oxooctanoyl-CoA) | 3-Oxooctanoyl-CoA + proton + Nicotinamide adenine dinucleotide - reduced ⇌ (S)-3-Hydroxyoctanoyl-CoA + Nicotinamide adenine dinucleotide | cytoplasm | 1.1.1.35 | FC27_RS02290 and unknown gene | -
HACD4: 3-hydroxyacyl-CoA dehydrogenase (3-oxodecanoyl-CoA) | 3-Oxodecanoyl-CoA + proton + Nicotinamide adenine dinucleotide - reduced ⇌ (S)-3-Hydroxydecanoyl-CoA + Nicotinamide adenine dinucleotide | cytoplasm | 1.1.1.35 | unknown gene and FC27_RS02290 | -
HACD5: 3-hydroxyacyl-CoA dehydrogenase (3-oxododecanoyl-CoA) | 3-Oxododecanoyl-CoA + proton + Nicotinamide adenine dinucleotide - reduced ⇌ (S)-3-Hydroxydodecanoyl-CoA + Nicotinamide adenine dinucleotide | cytoplasm | 1.1.1.35 | unknown gene and FC27_RS02290 | -
HACD6: 3-hydroxyacyl-CoA dehydrogenase (3-oxotetradecanoyl-CoA) | 3-Oxotetradecanoyl-CoA + proton + Nicotinamide adenine dinucleotide - reduced ⇌ (S)-3-Hydroxytetradecanoyl-CoA + Nicotinamide adenine dinucleotide | cytoplasm | 1.1.1.35 | unknown gene and FC27_RS02290 | -
HACD7: 3-hydroxyacyl-CoA dehydrogenase (3-oxohexadecanoyl-CoA) | 3-oxopalmitoyl-CoA(4-) + proton + Nicotinamide adenine dinucleotide - reduced ⇌ (S)-3-Hydroxyhexadecanoyl-CoA + Nicotinamide adenine dinucleotide | cytoplasm | 1.1.1.35 | unknown gene and FC27_RS02290 | -
HACD9: 3-hydroxyacyl-CoA dehydrogenase (2-Methylacetoacetyl-CoA) | (2S,3S)-3-hydroxy-2-methylbutanoyl-CoA(4-) + Nicotinamide adenine dinucleotide ⇌ 2-methylacetoacetyl-CoA(4-) + proton + Nicotinamide adenine dinucleotide - reduced | cytoplasm | 1.1.1.35 | FC27_RS02290 and unknown gene | -
HADPCOADH3: 3-hydroxyadipyl-CoA dehydrogenase (NADH) | (3S)-3-Hydroxyadipyl-CoA + Nicotinamide adenine dinucleotide → proton + Nicotinamide adenine dinucleotide - reduced + 3-Oxoadipyl-CoA | cytoplasm | 1.1.1.35 | FC27_RS02290 and unknown gene | -
3HAD10M12: 10-methyl-3-hydroxy-dodecanoyl-ACP hydro-lyase | 10-methyl-3-hydroxy-dodecanoyl-ACP → 10-methyl-trans-dodec-2-enoyl-ACP + Water | cytoplasm | 4.2.1.59 | - | -
EAR10M12: 10mtddec2eACP[c][e]:nad[c]P+ oxidoreductase (A-specific) | 10-methyl-trans-dodec-2-enoyl-ACP + proton + Nicotinamide adenine dinucleotide phosphate - reduced → 10-methyl-dodecanoyl-ACP + Nicotinamide adenine dinucleotide phosphate | cytoplasm | 1.3.1.10 | - | -
3OAS10M12: 10-methyl-dodecanoyl-ACPmalonyl-[acyl-carrier-protein] C-acyltransferase (decarboxylating) | 10-methyl-dodecanoyl-ACP + proton + Malonyl-[acyl-carrier protein] → 12-methyl-3-oxo-tetra-decanoyl-ACP + acyl carrier protein + Carbon dioxide | cytoplasm | 2.3.1.41 | - | -
3OAR12M14: 12-methyl-3-oxo-tetra-decanoyl-ACPNADP+ oxidoreductase | 12-methyl-3-oxo-tetra-decanoyl-ACP + proton + Nicotinamide adenine dinucleotide phosphate - reduced ⇌ 12-methyl-3-hydroxy-tetra-decanoyl-ACP + Nicotinamide adenine dinucleotide phosphate | cytoplasm | 1.1.1.100 | FC27_RS08605 or FC27_RS08220 or FC27_RS08690 | -
3HAD12M14: 12-methyl-3-hydroxy-tetra-decanoyl-ACP hydro-lyase | 12-methyl-3-hydroxy-tetra-decanoyl-ACP → 12-methyl-trans-tetra-dec-2-enoyl-ACP + Water | cytoplasm | 4.2.1.59 | - | -
EAR12M14x: 12-methyl-trans-tetra-dec-2-enoyl-ACPNAD+ oxidoreductase (A-specific) | 12-methyl-trans-tetra-dec-2-enoyl-ACP + proton + Nicotinamide adenine dinucleotide - reduced → 12-methyl-tetra-decanoyl-ACP + Nicotinamide adenine dinucleotide | cytoplasm | 1.3.1.9 | - | -
3OAS12M14: 12-methyl-tetra-decanoyl-ACPmalonyl-[acyl-carrier-protein] C-acyltransferase (decarboxylating) | 12-methyl-tetra-decanoyl-ACP + proton + Malonyl-[acyl-carrier protein] → 14-methyl-3-oxo-hexa-decanoyl-ACP + acyl carrier protein + Carbon dioxide | cytoplasm | 2.3.1.41 | - | -
3OAR14M16: 14-methyl-3-oxo-hexa-decanoyl-ACPNADP+ oxidoreductase | 14-methyl-3-oxo-hexa-decanoyl-ACP + proton + Nicotinamide adenine dinucleotide phosphate - reduced ⇌ 14-methyl-3-hydroxy-hexa-decanoyl-ACP + Nicotinamide adenine dinucleotide phosphate | cytoplasm | 1.1.1.100 | FC27_RS08605 or FC27_RS08690 or FC27_RS08220 | -
3HAD14M16: 14-methyl-3-hydroxy-hexa-decanoyl-ACP hydro-lyase | 14-methyl-3-hydroxy-hexa-decanoyl-ACP → 14-methyl-trans-hexa-dec-2-enoyl-ACP + Water | cytoplasm | 4.2.1.59 | - | -
EAR14M16: 14mtpalm2eACP[c][e]:nad[c]P+ oxidoreductase (A-specific) | 14-methyl-trans-hexa-dec-2-enoyl-ACP + proton + Nicotinamide adenine dinucleotide phosphate - reduced → 14-methyl-hexa-decanoyl-ACP + Nicotinamide adenine dinucleotide phosphate | cytoplasm | 1.3.1.10 | - | -
C180SNrev: Fatty acid biosynthesis (n-C18:0), reversed | 7 acyl carrier protein + 7 Carbon dioxide + 8 Water + 16 Nicotinamide adenine dinucleotide phosphate + Octadecanoyl-ACP (n-C18:0ACP) → Acetoacetyl-ACP + 23 proton + 7 Malonyl-[acyl-carrier protein] + 16 Nicotinamide adenine dinucleotide phosphate - reduced | cytoplasm | - | - | -
3OAR40: 3-oxoacyl-[acyl-carrier-protein] reductase (n-C4:0) | Acetoacetyl-ACP + proton + Nicotinamide adenine dinucleotide phosphate - reduced ⇌ (3R)-3-Hydroxyacyl-[acyl-carrier protein] + Nicotinamide adenine dinucleotide phosphate | cytoplasm | 1.1.1.100 | FC27_RS08220 or FC27_RS08690 or FC27_RS08605 | -
3OAS11M12: 11-methyl-dodecanoyl-ACPmalonyl-[acyl-carrier-protein] C-acyltransferase (decarboxylating) | 11-methyl-dodecanoyl-ACP + proton + Malonyl-[acyl-carrier protein] → 13-methyl-3-oxo-tetra-decanoyl-ACP + acyl carrier protein + Carbon dioxide | cytoplasm | 2.3.1.41 | - | -
3OAR13M14: 13-methyl-3-oxo-tetra-decanoyl-ACPNADP+ oxidoreductase | 13-methyl-3-oxo-tetra-decanoyl-ACP + proton + Nicotinamide adenine dinucleotide phosphate - reduced ⇌ 13-methyl-3-hydroxy-tetra-decanoyl-ACP + Nicotinamide adenine dinucleotide phosphate | cytoplasm | 1.1.1.100 | FC27_RS08220 or FC27_RS08690 or FC27_RS08605 | -
3HAD13M14: 13-methyl-3-hydroxy-tetra-decanoyl-ACP hydro-lyase | 13-methyl-3-hydroxy-tetra-decanoyl-ACP → 13-methyl-trans-tetra-dec-2-enoyl-ACP + Water | cytoplasm | 4.2.1.59 | - | -
EAR13M14x: 13-methyl-trans-tetra-dec-2-enoyl-ACPNAD+ oxidoreductase (A-specific) | 13-methyl-trans-tetra-dec-2-enoyl-ACP + proton + Nicotinamide adenine dinucleotide - reduced → 13-methyl-tetra-decanoyl-ACP + Nicotinamide adenine dinucleotide | cytoplasm | 1.3.1.9 | - | -
3OAS13M14: 13-methyl-tetra-decanoyl-ACPmalonyl-[acyl-carrier-protein] C-acyltransferase (decarboxylating) | 13-methyl-tetra-decanoyl-ACP + proton + Malonyl-[acyl-carrier protein] → 15-methyl-3-oxo-hexa-decanoyl-ACP + acyl carrier protein + Carbon dioxide | cytoplasm | 2.3.1.41 | - | -
3OAR15M16: 15-methyl-3-oxo-hexa-decanoyl-ACPNADP+ oxidoreductase | 15-methyl-3-oxo-hexa-decanoyl-ACP + proton + Nicotinamide adenine dinucleotide phosphate - reduced ⇌ 15-methyl-3-hydroxy-hexa-decanoyl-ACP + Nicotinamide adenine dinucleotide phosphate | cytoplasm | 1.1.1.100 | FC27_RS08220 or FC27_RS08690 or FC27_RS08605 | -
3HAD15M16: 15-methyl-3-hydroxy-hexa-decanoyl-ACP hydro-lyase | 15-methyl-3-hydroxy-hexa-decanoyl-ACP → 15-methyl-trans-hexa-dec-2-enoyl-ACP + Water | cytoplasm | 4.2.1.59 | - | -
EAR15M16: 15mtpalm2eACP[c][e]:nad[c]P+ oxidoreductase (A-specific) | 15-methyl-trans-hexa-dec-2-enoyl-ACP + proton + Nicotinamide adenine dinucleotide phosphate - reduced → 15-methyl-hexa-decanoyl-ACP + Nicotinamide adenine dinucleotide phosphate | cytoplasm | 1.3.1.10 | - | -
3OAS3M4: 3-methylbutanoyl-ACPmalonyl-[acyl-carrier-protein] C-acyltransferase (decarboxylating) | 3-methylbutanoyl-ACP,isovaleryl-ACP + proton + Malonyl-[acyl-carrier protein] → 5-methyl-3-oxo-hexanoyl-ACP + acyl carrier protein + Carbon dioxide | cytoplasm | 2.3.1.41 | - | -
3OAR5M6: 5-methyl-3-oxo-hexanoyl-ACPNADP+ oxidoreductase | 5-methyl-3-oxo-hexanoyl-ACP + proton + Nicotinamide adenine dinucleotide phosphate - reduced ⇌ 5-methyl-3-hydroxy-hexanoyl-ACP + Nicotinamide adenine dinucleotide phosphate | cytoplasm | 1.1.1.100 | FC27_RS08605 or FC27_RS08220 or FC27_RS08690 | -
3HAD5M6: 5-methyl-3-hydroxy-hexanoyl-ACP hydro-lyase | 5-methyl-3-hydroxy-hexanoyl-ACP → 5-methyl-trans-hex-2-enoyl-ACP + Water | cytoplasm | 4.2.1.59 | - | -
EAR5M6: 5mthex2eACP[c][e]:nad[c]P+ oxidoreductase (A-specific) | 5-methyl-trans-hex-2-enoyl-ACP + proton + Nicotinamide adenine dinucleotide phosphate - reduced → 5-methyl-hexanoyl-ACP + Nicotinamide adenine dinucleotide phosphate | cytoplasm | 1.3.1.10 | - | -
3OAS5M6: 5-methyl-hexanoyl-ACPmalonyl-[acyl-carrier-protein] C-acyltransferase (decarboxylating) | 5-methyl-hexanoyl-ACP + proton + Malonyl-[acyl-carrier protein] → 7-methyl-3-oxo-octanoyl-ACP + acyl carrier protein + Carbon dioxide | cytoplasm | 2.3.1.41 | - | -
3OAR7M8: 7-methyl-3-oxo-octanoyl-ACPNADP+ oxidoreductase | 7-methyl-3-oxo-octanoyl-ACP + proton + Nicotinamide adenine dinucleotide phosphate - reduced ⇌ 7-methyl-3-hydroxy-octanoyl-ACP + Nicotinamide adenine dinucleotide phosphate | cytoplasm | 1.1.1.100 | FC27_RS08605 or FC27_RS08690 or FC27_RS08220 | -
3HAD7M8: 7-methyl-3-hydroxy-octanoyl-ACP hydro-lyase | 7-methyl-3-hydroxy-octanoyl-ACP → 7-methyl-trans-oct-2-enoyl-ACP + Water | cytoplasm | 4.2.1.59 | - | -
EAR7M8: 7mtoct2eACP[c][e]:nad[c]P+ oxidoreductase (A-specific) | 7-methyl-trans-oct-2-enoyl-ACP + proton + Nicotinamide adenine dinucleotide phosphate - reduced → 7-methyl-octanoyl-ACP + Nicotinamide adenine dinucleotide phosphate | cytoplasm | 1.3.1.10 | - | -
3OAS7M8: 7-methyl-octanoyl-ACPmalonyl-[acyl-carrier-protein] C-acyltransferase (decarboxylating) | 7-methyl-octanoyl-ACP + proton + Malonyl-[acyl-carrier protein] → 9-methyl-3-oxo-decanoyl-ACP + acyl carrier protein + Carbon dioxide | cytoplasm | 2.3.1.41 | - | -
3OAR9M10: 9-methyl-3-oxo-decanoyl-ACPNADP+ oxidoreductase | 9-methyl-3-oxo-decanoyl-ACP + proton + Nicotinamide adenine dinucleotide phosphate - reduced ⇌ 9-methyl-3-hydroxy-decanoyl-ACP + Nicotinamide adenine dinucleotide phosphate | cytoplasm | 1.1.1.100 | FC27_RS08605 or FC27_RS08220 or FC27_RS08690 | -
3HAD9M10: 9-methyl-3-hydroxy-decanoyl-ACP hydro-lyase | 9-methyl-3-hydroxy-decanoyl-ACP → 9-methyl-trans-dec-2-enoyl-ACP + Water | cytoplasm | 4.2.1.59 | - | -
EAR9M10x: 9-methyl-trans-dec-2-enoyl-ACPNAD+ oxidoreductase (A-specific) | 9-methyl-trans-dec-2-enoyl-ACP + proton + Nicotinamide adenine dinucleotide - reduced → 9-methyl-decanoyl-ACP + Nicotinamide adenine dinucleotide | cytoplasm | 1.3.1.9 | - | -
3OAS9M10: 9-methyl-decanoyl-ACPmalonyl-[acyl-carrier-protein] C-acyltransferase (decarboxylating) | 9-methyl-decanoyl-ACP + proton + Malonyl-[acyl-carrier protein] → 11-methyl-3-oxo-dodecanoyl-ACP + acyl carrier protein + Carbon dioxide | cytoplasm | 2.3.1.41 | - | -
3OAR11M12: 11-methyl-3-oxo-dodecanoyl-ACPNADP+ oxidoreductase | 11-methyl-3-oxo-dodecanoyl-ACP + proton + Nicotinamide adenine dinucleotide phosphate - reduced ⇌ 11-methyl-3-hydroxy-dodecanoyl-ACP + Nicotinamide adenine dinucleotide phosphate | cytoplasm | 1.1.1.100 | FC27_RS08605 or FC27_RS08220 or FC27_RS08690 | -
3HAD11M12: 11-methyl-3-hydroxy-dodecanoyl-ACP hydro-lyase | 11-methyl-3-hydroxy-dodecanoyl-ACP → 11-methyl-trans-dodec-2-enoyl-ACP + Water | cytoplasm | 4.2.1.59 | - | -
EAR11M12x: 11-methyl-trans-dodec-2-enoyl-ACPNAD+ oxidoreductase (A-specific) | 11-methyl-trans-dodec-2-enoyl-ACP + proton + Nicotinamide adenine dinucleotide - reduced → 11-methyl-dodecanoyl-ACP + Nicotinamide adenine dinucleotide | cytoplasm | 1.3.1.9 | - | -
3OAS4M3O6: 4-methyl-3-oxo-hexanoyl-ACPmalonyl-[acyl-carrier-protein] C-acyltransferase (decarboxylating) | 2-methylbutanoyl-ACP,2-methylbutyryl-ACP + proton + Malonyl-[acyl-carrier protein] → 4-methyl-3-oxo-hexanoyl-ACP + acyl carrier protein + Carbon dioxide | cytoplasm | 2.3.1.41 | - | -
3OAR4M6: 4-methyl-3-oxo-hexanoyl-ACPNADP+ oxidoreductase | 4-methyl-3-oxo-hexanoyl-ACP + proton + Nicotinamide adenine dinucleotide phosphate - reduced ⇌ 4-methyl-3-hydroxy-hexanoyl-ACP + Nicotinamide adenine dinucleotide phosphate | cytoplasm | 1.1.1.100 | FC27_RS08605 or FC27_RS08690 or FC27_RS08220 | -
3HAD4M6: 4-methyl-3-hydroxy-hexanoyl-ACP hydro-lyase | 4-methyl-3-hydroxy-hexanoyl-ACP → 4-methyl-trans-hex-2-enoyl-ACP + Water | cytoplasm | 4.2.1.59 | - | -
EAR4M6: 4mthex2eACP[c][e]:nad[c]P+ oxidoreductase (A-specific) | 4-methyl-trans-hex-2-enoyl-ACP + proton + Nicotinamide adenine dinucleotide phosphate - reduced → 4-methyl-hexanoyl-ACP + Nicotinamide adenine dinucleotide phosphate | cytoplasm | 1.3.1.10 | - | -
3OAS4M6: 4-methyl-hexanoyl-ACPmalonyl-[acyl-carrier-protein] C-acyltransferase (decarboxylating) | 4-methyl-hexanoyl-ACP + proton + Malonyl-[acyl-carrier protein] → 6-methyl-3-oxo-octanoyl-ACP + acyl carrier protein + Carbon dioxide | cytoplasm | 2.3.1.41 | - | -
3OAR6M8: 6-methyl-3-oxo-octanoyl-ACPNADP+ oxidoreductase | 6-methyl-3-oxo-octanoyl-ACP + proton + Nicotinamide adenine dinucleotide phosphate - reduced ⇌ 6-methyl-3-hydroxy-octanoyl-ACP + Nicotinamide adenine dinucleotide phosphate | cytoplasm | 1.1.1.100 | FC27_RS08605 or FC27_RS08690 or FC27_RS08220 | -
3HAD6M8: 6-methyl-3-hydroxy-octanoyl-ACP hydro-lyase | 6-methyl-3-hydroxy-octanoyl-ACP → 6-methyl-trans-oct-2-enoyl-ACP + Water | cytoplasm | 4.2.1.59 | - | -
EAR6M8x: 6-methyl-trans-oct-2-enoyl-ACPNAD+ oxidoreductase (A-specific) | 6-methyl-trans-oct-2-enoyl-ACP + proton + Nicotinamide adenine dinucleotide - reduced → 6-methyl-octanoyl-ACP + Nicotinamide adenine dinucleotide | cytoplasm | 1.3.1.9 | - | -
3OAS6M8: 6-methyl-octanoyl-ACPmalonyl-[acyl-carrier-protein] C-acyltransferase (decarboxylating) | 6-methyl-octanoyl-ACP + proton + Malonyl-[acyl-carrier protein] → 8-methyl-3-oxo-decanoyl-ACP + acyl carrier protein + Carbon dioxide | cytoplasm | 2.3.1.41 | - | -
3OAR8M10: 8-methyl-3-oxo-decanoyl-ACPNADP+ oxidoreductase | 8-methyl-3-oxo-decanoyl-ACP + proton + Nicotinamide adenine dinucleotide phosphate - reduced ⇌ 8-methyl-3-hydroxy-decanoyl-ACP + Nicotinamide adenine dinucleotide phosphate | cytoplasm | 1.1.1.100 | FC27_RS08605 or FC27_RS08690 or FC27_RS08220 | -
3HAD8M10: 8-methyl-3-hydroxy-decanoyl-ACP hydro-lyase | 8-methyl-3-hydroxy-decanoyl-ACP → 8-methyl-trans-dec-2-enoyl-ACP + Water | cytoplasm | 4.2.1.59 | - | -
EAR8M10x: 8-methyl-trans-dec-2-enoyl-ACPNAD+ oxidoreductase (A-specific) | 8-methyl-trans-dec-2-enoyl-ACP + proton + Nicotinamide adenine dinucleotide - reduced → 8-methyl-decanoyl-ACP + Nicotinamide adenine dinucleotide | cytoplasm | 1.3.1.9 | - | -
3OAS8M10: 8-methyl-decanoyl-ACPmalonyl-[acyl-carrier-protein] C-acyltransferase (decarboxylating) | 8-methyl-decanoyl-ACP + proton + Malonyl-[acyl-carrier protein] → 10-methyl-3-oxo-dodecanoyl-ACP + acyl carrier protein + Carbon dioxide | cytoplasm | 2.3.1.41 | - | -
3OAR10M12: 10-methyl-3-oxo-dodecanoyl-ACPNADP+ oxidoreductase | 10-methyl-3-oxo-dodecanoyl-ACP + proton + Nicotinamide adenine dinucleotide phosphate - reduced ⇌ 10-methyl-3-hydroxy-dodecanoyl-ACP + Nicotinamide adenine dinucleotide phosphate | cytoplasm | 1.1.1.100 | FC27_RS08605 or FC27_RS08220 or FC27_RS08690 | -